Organism: Mesorhizobium australicum WSM2073. Proteins placed by automatic annotation (unreviewed entries).

Member: dTDP-4-dehydrorhamnose 3,5-epimerase (EC 5.1.3.13). Genes: Mesau_05038 (L0KRQ7)
  dTDP-4-dehydro-6-deoxy-alpha-D-glucose = dTDP-4-dehydro-beta-L-rhamnose [RHEA:16969]
Member: dTDP-4-dehydrorhamnose reductase (EC 1.1.1.133). Genes: Mesau_02746 (L0KKN5), Mesau_05036 (L0KTF6)
  dTDP-beta-L-rhamnose + NADP(+) = dTDP-4-dehydro-beta-L-rhamnose + NADPH + H(+) [RHEA:21796]

Pathway: dTDP-L-rhamnose biosynthesis (carbohydrate biosynthesis) in Mesorhizobium australicum WSM2073.
